Organism: Sphingomonas sanxanigenens DSM 19645 = NX02. Proteins placed by automatic annotation (unreviewed entries).

Member: mannonate dehydratase (EC 4.2.1.8). Genes: NX02_01235 (W0A6S3), NX02_04675 (W0A866)
  D-mannonate = 2-dehydro-3-deoxy-D-gluconate + H2O [RHEA:20097]
Member: glucuronate isomerase (EC 5.3.1.12). Genes: uxaC (NX02_01245, W0A8P3), uxaC (NX02_17310, W0AHL9)
  aldehydo-D-galacturonate = keto-D-tagaturonate [RHEA:27702]
  D-glucuronate = D-fructuronate [RHEA:13049]

Pathway: pentose and glucuronate interconversion (carbohydrate metabolism) in Sphingomonas sanxanigenens DSM 19645 = NX02.
